# RNA biosynthesis > transcriptional regulation > transcriptional repression > transcriptional co-repressor (AFP/NINJA)

Organism: Davidia involucrata
Source: MapMan bin assignment (PLAZA 5.0)

Genes assigned to this bin (6):
Dinv16739, Dinv17423, Dinv22773, Dinv34938, Dinv36673, Dinv41649

Identifier: 15.5.51.3
Parent bin: RNA biosynthesis > transcriptional regulation > transcriptional repression
